Cobalamine/B12 biosynthesis in Fermentimonas caenicola

Genome GCA_000953535.1 (Bacteroidota); 2 of 24 orthologous groups present.

- BtuR, ATP:corrinoid adenosyltransferase (COG2109; EC 2.5.1.17): ING2E5B_0447 (CEA15214.1, 60 aa)
- PduO, Cob(II)alamin adenosyltransferase (COG2096; EC 2.5.1.17): ING2E5B_2064 (CEA16793.1, 186 aa)
Not found in this genome: CysG (COG0007), CobF (COG2243), CobJ (COG1010), CobM (COG2875), CobK (COG2099), CobL (COG2241), CobL (COG2242), CobH (COG2082), CobB (COG1797), CobN (COG1429), CobT2 (COG4547), CobQ (COG1492), CbiB (COG1270), CobY (COG2266), CobU (COG2087), CobS (COG0368), CbiK (COG4822), SirB (COG2138), CbiG (COG2073), CbiD (COG1903), CobT (COG2038), CbiZ (COG1865)
